Organism: Miscanthus sinensis
Source: MapMan bin assignment (PLAZA 5.0)

NAD-dependent succinic semialdehyde dehydrogenase (2):
Misin07G056700 Misin08G059200

MapMan bin: Amino acid metabolism > degradation > gamma-aminobutyrate (GABA) > succinate formation
Identifier: 4.2.2.2
Parent bin: Amino acid metabolism > degradation > gamma-aminobutyrate (GABA)
Child terms with annotated genes: Amino acid metabolism > degradation > gamma-aminobutyrate (GABA) > succinate formation > NAD-dependent succinic semialdehyde dehydrogenase (2)
